# Cytoskeleton organisation > actin and tubulin folding > CCT chaperonin folding complex > subunit delta (CCT4)

Organism: Olea europaea
Source: MapMan bin assignment (PLAZA 5.0)

Genes assigned to this bin (1):
- Oeu033474.1

Identifier: 20.3.1.4
Parent bin: Cytoskeleton organisation > actin and tubulin folding > CCT chaperonin folding complex
